Nitrogen metabolism in Bauldia litoralis ATCC 35022
Subsystem of EMBL GEMs Bauldia litoralis ATCC 35022, a genome-scale metabolic model of Bauldia litoralis ATCC 35022. It holds 4 reactions and 5 genes.
The model file names no subsystems; reactions are grouped by the subsystem or pathway that their identifiers have in BiGG, VMH, KEGG or MetaCyc, so a group may be only a fragment of its pathway.

1. Allantoinase (ALLTN), EC 3.5.2.5
   Allantoin + H2O => Allantoate + H+  (cytosol)
   Genes: WP_090876176.1 or WP_090877917.1 or WP_090880211.1

2. Cyanate aminohydrolase (CYNTAH), EC 4.2.1.104
   Cyanate + 3 H+ + Bicarbonate => 2 CO2 + Ammonium  (cytosol)
   Genes: WP_090874899.1

3. GLYCL 2 (GLYCL_2), EC 2.1.2.10
   CO2 + 5,10-Methylenetetrahydrofolate + NADH + Ammonium => Glycine + NAD+ + 5,6,7,8-Tetrahydrofolate  (cytosol)
   Genes: WP_090876429.1

4. Ureidoglycolate hydrolase (UGLYCH), EC 3.5.3.19
   2 H+ + H2O + (-)-Ureidoglycolate => CO2 + Glyoxylate + 2 Ammonium  (cytosol)